One subsystem of EMBL GEMs Pedobacter agri PB92, a genome-scale metabolic model of Pedobacter agri PB92: 8 reactions and 4 genes.
The model file names no subsystems; reactions are grouped by the subsystem or pathway that their identifiers have in BiGG, VMH, KEGG or MetaCyc, so a group may be only a fragment of its pathway.

- (R)-2,3-Dihydroxy-3-methylpentanoate → H2O + R 2 Oxo 3 methylpentanoate in the cytosol. Dihydroxy acid dehydratase  2 3 dihydroxy 3 methylpentanoate, no gene assigned.
- H2O + L-Isoleucine + NAD+ ⇌ H+ + NADH + Ammonium + R 2 Oxo 3 methylpentanoate in the cytosol. Isoleucine dehydrogenase (EC 1.4.1.20, 1.4.1.9), encoded by OQZ29_RS18400 [WP_010600468_1].
- L-Glutamine + 5-[(5-phospho-1-deoxyribulos-1-ylamino)methylideneamino]-1-(5-phosphoribosyl)imidazole-4-carboxamide → 5-Amino-1-(5-Phospho-D-ribosyl)imidazole-4-carboxamide + D-erythro-1-(Imidazol-4-yl)glycerol 3-phosphate + L-Glutamate + 2 H+ in the cytosol. Imidazole glycerol 3 phosphate synthase (EC 2.4.2.-, 4.1.3.-, 4.3.2.), encoded by WP_010601635.1.
- CoA + NAD+ + S Methylmalonate semialdehyde → CO2 + NADH + Propanoyl-CoA in the cytosol. Methylmalonate semialdehyde dehydrogenase  acylating, no gene assigned.
- O-Succinyl-L-homoserine + Methanethiol → H+ + L-Methionine + Succinate in the cytosol. O succinylhomoserine lyase  methanethiol (EC 4.2.99.9), no gene assigned.
- Hydrogen peroxide + L-Methionine → H2O + L Methionine S oxide in the cytosol. L methionine S oxide reductase  H2O2, encoded by WP_010601295.1.
- Reduced thioredoxin + L Methionine S oxide → H2O + L-Methionine + Oxidized thioredoxin in the cytosol. L methionine S oxide reductase  trdrd (EC 1.8.4.13, 1.8.4.14), encoded by WP_010601295.1.
- L-Cysteine + H2O → H+ + Hydrogen sulfide + Ammonium + Pyruvate in the cytosol. Tryptophanase  L cysteine (EC 4.4.1.1, 4.4.1.28, 4.4.1.8), encoded by OQZ29_RS16015 [WP_010602973_1].

Subsystem: Amino acids and related molecules